MapMan bin: Cell cycle organisation > cytokinesis > phragmoplast microtubule organization > microtubule plus-end-tracking protein (EB1)
Species: Schrenkiella parvula
Database: MapMan bin assignment (PLAZA 5.0)
Identifier: 13.4.3.1
Parent bin: Cell cycle organisation > cytokinesis > phragmoplast microtubule organization

Genes assigned to this bin (3):
- Sp2g25680
- Sp2g29390
- Sp5g14240
